Organism: Paenibacillus bovis. Proteins placed by automatic annotation (unreviewed entries).

Member: ribonucleoside-diphosphate reductase (EC 1.17.4.1). Genes: AR543_07220 (A0A172ZDU7), AR543_07210 (A0A172ZE82)
  a 2'-deoxyribonucleoside 5'-diphosphate + [thioredoxin]-disulfide + H2O = a ribonucleoside 5'-diphosphate + [thioredoxin]-dithiol [RHEA:23252]

Pathway: DNA replication (genetic information processing) in Paenibacillus bovis.
